Organism: Manihot esculenta
Source: MapMan bin assignment (MapMan store resource 540)

Genes assigned to this bin (1):
- LOC110621335 (U2 small nuclear ribonucleoprotein A')

MapMan bin: RNA processing > pre-RNA splicing > U2-type-intron-specific major spliceosome > U2 small nuclear ribonucleoprotein particle (snRNP) > protein factor (U2A)
Identifier: 16.1.1.2.1
Parent bin: RNA processing > pre-RNA splicing > U2-type-intron-specific major spliceosome > U2 small nuclear ribonucleoprotein particle (snRNP)
